Glycolysis in Halanaerobium hydrogeniformans

Class: Carbohydrate degradation. Proteins placed by automatic annotation (unreviewed entries).

Sub-pathway: D-glyceraldehyde 3-phosphate and glycerone phosphate from D-glucose
Step 2 of 4: glucose-6-phosphate isomerase (EC 5.3.1.9). Genes: pgi (Halsa_2143, E4RJY8)
  alpha-D-glucose 6-phosphate = beta-D-fructose 6-phosphate [RHEA:11816]
Step 3 of 4: diphosphate--fructose-6-phosphate 1-phosphotransferase (EC 2.7.1.90). Genes: pfp (Halsa_0309, E4RPA0)
  beta-D-fructose 6-phosphate + diphosphate = beta-D-fructose 1,6-bisphosphate + phosphate + H(+) [RHEA:13613]
Step 3 of 4: 6-phosphofructokinase (EC 2.7.1.11). Genes: pfkA (Halsa_1817, E4RJ15)
  beta-D-fructose 6-phosphate + ATP = beta-D-fructose 1,6-bisphosphate + ADP + H(+) [RHEA:16109]

Sub-pathway: D-glyceraldehyde 3-phosphate from glycerone phosphate
Step 1 of 1: triose-phosphate isomerase (EC 5.3.1.1). Genes: tpiA (Halsa_0844, E4RN74)
  D-glyceraldehyde 3-phosphate = dihydroxyacetone phosphate [RHEA:18585]

Sub-pathway: pyruvate from D-glyceraldehyde 3-phosphate
Step 2 of 5: phosphoglycerate kinase (EC 2.7.2.3). Genes: pgk (Halsa_0843, E4RN73)
  (2R)-3-phosphoglycerate + ATP = (2R)-3-phospho-glyceroyl phosphate + ADP [RHEA:14801]
Step 3 of 5: phosphoglycerate mutase (2,3-diphosphoglycerate-dependent) (EC 5.4.2.11); phosphoglycerate mutase (2,3-diphosphoglycerate-independent) (EC 5.4.2.12). Genes: gpmA (Halsa_1755, E4RIV4), gpmI (Halsa_0845, E4RN75)
  (2R)-2-phosphoglycerate = (2R)-3-phosphoglycerate [RHEA:15901]
Step 4 of 5: phosphopyruvate hydratase (EC 4.2.1.11). Genes: eno (Halsa_0846, E4RN76)
  (2R)-2-phosphoglycerate = phosphoenolpyruvate + H2O [RHEA:10164]
Step 5 of 5: pyruvate kinase (EC 2.7.1.40). Genes: Halsa_1816 (E4RJ14)
  pyruvate + ATP = phosphoenolpyruvate + ADP + H(+) [RHEA:18157]

Not placed at a step:
Other members. Genes: Halsa_0310 (E4RPA1), Halsa_0314 (E4RPA5)
